One subsystem of Gut microbiome atlas model msp_1044, a genome-scale metabolic model of unclassified Fusobacterium (metagenomic species pangenome msp_1044): 17 reactions.
The model file names no subsystems; reactions are grouped by the subsystem or pathway that their identifiers have in BiGG, VMH, KEGG or MetaCyc, so a group may be only a fragment of its pathway.

reaction | equation | compartment | EC | gene rule | PMID
2-Phospho-D-glycerate hydro-lyase | 2-Phospho-D-glycerate <-> H2O + Phosphoenolpyruvate | cytosol | 4.2.1.11 | - | -
ATP:pyruvate O2-phosphotransferase | ADP + Phosphoenolpyruvate -> ATP + Pyruvate | cytosol | 2.7.1.40 | - | -
pyruvate:ferredoxin 2-oxidoreductase (CoA-acetylating) | CoA + Pyruvate + 2 Oxidizedferredoxin -> CO2 + Acetyl-CoA + 2 H+ + 2 Reducedferredoxin | cytosol | 1.2.7.1 | - | -
alpha-D-Glucose 1-phosphate 1,6-phosphomutase | Glucose-1-phosphate <-> D-glucose-6-phosphate | cytosol | 5.4.2.2, 5.4.2.5 | - | -
alpha-D-Glucose 6-phosphate ketol-isomerase | D-glucose-6-phosphate <-> beta-D-Glucose 6-phosphate | cytosol | 5.1.3.15, 5.3.1.9 | - | -
beta-D-Glucose 6-phosphate ketol-isomerase | beta-D-Glucose 6-phosphate <-> D-fructose-6-phosphate | cytosol | 5.3.1.9 | - | -
D-Glyceraldehyde-3-phosphate ketol-isomerase | Glyceraldehyde3-phosphate <-> Glycerone-phosphate | cytosol | 5.3.1.1 | - | -
D-Glyceraldehyde-3-phosphate:NAD+ oxidoreductase(phosphorylating) | NAD + Phosphate + Glyceraldehyde3-phosphate <-> NADH + 1,3-Bisphospho-D-glycerate | cytosol | 1.2.1.12, 1.2.1.13, 1.2.1.59 | - | -
ATP:3-phospho-D-glycerate 1-phosphotransferase | ADP + 1,3-Bisphospho-D-glycerate -> ATP + H+ + 3-Phosphoglycerate | cytosol | 2.7.2.3 | - | -
2-Phospho-D-glycerate 2,3-phosphomutase | 2-Phospho-D-glycerate <-> 3-Phosphoglycerate | cytosol | 5.4.2.1, 5.4.2.4 | - | -
alpha-D-Glucose 1-epimerase | D-Glucose <-> beta-D-Glucose | cytosol | 5.1.3.3 | - | -
ATP:D-glucose 6-phosphotransferase | ATP + beta-D-Glucose -> ADP + beta-D-Glucose 6-phosphate | cytosol | 2.7.1.1, 2.7.1.2 | - | -
Protein-N(pai)-phosphohistidine:sugar N(pai)-phosphotransferase | D-Glucose + H+ + Protein N-pros-phosphohistidine -> D-glucose-6-phosphate + Protein histidine | cytosol | 2.7.1.69 | - | -
Protein-N(pai)-phosphohistidine:sugar N(pai)-phosphotransferase | H+ + Salicin + Protein N-pros-phosphohistidine -> Salicin-6P + Protein histidine | cytosol | 2.7.1.69 | - | -
Salicin 6-phosphate glucohydrolase | H2O + Salicin-6P -> beta-D-Glucose 6-phosphate + Saligenin | cytosol | 3.2.1.86 | - | -
Protein-N(pai)-phosphohistidine:sugar N(pai)-phosphotransferase | H+ + Ursin + Protein N-pros-phosphohistidine -> Arbutin-6P + Protein histidine | cytosol | 2.7.1.69 | - | -
Arbutin 6-phosphate glucohydrolase | H2O + Arbutin-6P -> Quinol + beta-D-Glucose 6-phosphate | cytosol | 3.2.1.86 | - | -

Subsystem: Glycolysis / Gluconeogenesis